NADH dehydrogenase in Persephonella marina EX-H1

Genome GCF_000021565.1 (Aquificota); 14 of 15 orthologous groups present.

- NuoB, NADH:ubiquinone oxidoreductase 20 kD subunit (chain B) or related Fe-S oxidoreductase (COG0377; EC 7.1.1.2): PERMA_RS07000 (WP_015898926.1, 181 aa)
  a ubiquinone + NADH + 5 H(+)(in) = a ubiquinol + NAD(+) + 4 H(+)(out)
- NuoD, NADH:ubiquinone oxidoreductase 49 kD subunit (chain D) (COG0649; EC 7.1.1.2): PERMA_RS00715 (WP_012675293.1, 577 aa), PERMA_RS07005 (WP_012676398.1, 582 aa)
  a ubiquinone + NADH + 5 H(+)(in) = a ubiquinol + NAD(+) + 4 H(+)(out)
- NuoK, NADH:ubiquinone oxidoreductase subunit 11 or 4L (chain K) (COG0713; EC 7.1.1.2): PERMA_RS07025 (WP_012676795.1, 100 aa)
  a ubiquinone + NADH + 5 H(+)(in) = a ubiquinol + NAD(+) + 4 H(+)(out)
- NuoA, NADH:ubiquinone oxidoreductase subunit 3 (chain A) (COG0838; EC 7.1.1.2): PERMA_RS06995 (WP_012676121.1, 122 aa)
  a ubiquinone + NADH + 5 H(+)(in) = a ubiquinol + NAD(+) + 4 H(+)(out)
- NuoJ, NADH:ubiquinone oxidoreductase subunit 6 (chain J) (COG0839; EC 7.1.1.2): PERMA_RS07020 (WP_012675817.1, 176 aa)
  a ubiquinone + NADH + 5 H(+)(in) = a ubiquinol + NAD(+) + 4 H(+)(out)
- NuoC, NADH:ubiquinone oxidoreductase 27 kD subunit (chain C) (COG0852; EC 7.1.1.2): PERMA_RS00715 (WP_012675293.1, 577 aa), PERMA_RS07005 (WP_012676398.1, 582 aa)
  a ubiquinone + NADH + 5 H(+)(in) = a ubiquinol + NAD(+) + 4 H(+)(out)
- NuoH, NADH:ubiquinone oxidoreductase subunit 1 (chain H) (COG1005; EC 7.1.1.2): PERMA_RS07010 (WP_012675614.1, 336 aa)
  a ubiquinone + NADH + 5 H(+)(in) = a ubiquinol + NAD(+) + 4 H(+)(out)
- NuoN, NADH:ubiquinone oxidoreductase subunit 2 (chain N) (COG1007; EC 7.1.1.2): PERMA_RS07040 (WP_012675641.1, 489 aa)
  a ubiquinone + NADH + 5 H(+)(in) = a ubiquinol + NAD(+) + 4 H(+)(out)
- NuoM, NADH:ubiquinone oxidoreductase subunit 4 (chain M) (COG1008; EC 7.1.1.2): PERMA_RS07035 (WP_012676205.1, 502 aa)
  a ubiquinone + NADH + 5 H(+)(in) = a ubiquinol + NAD(+) + 4 H(+)(out)
- NuoL, Membrane H+-translocase/NADH:ubiquinone oxidoreductase subunit 5 (chain L)/Multisubunit Na+/H+ antiporter, MnhA subunit (COG1009; EC 7.1.1.2): PERMA_RS07030 (WP_012676116.1, 648 aa)
  a ubiquinone + NADH + 5 H(+)(in) = a ubiquinol + NAD(+) + 4 H(+)(out)
- NuoG, NADH dehydrogenase/NADH:ubiquinone oxidoreductase 75 kD subunit (chain G) (COG1034; EC 7.1.1.2): PERMA_RS08140 (WP_012675819.1, 653 aa)
  a ubiquinone + NADH + 5 H(+)(in) = a ubiquinol + NAD(+) + 4 H(+)(out)
- NuoI, Formate hydrogenlyase subunit 6/NADH:ubiquinone oxidoreductase 23 kD subunit (chain I) (COG1143; EC 7.1.1.2): PERMA_RS00710 (WP_012675877.1, 233 aa), PERMA_RS07015 (WP_012676436.1, 200 aa)
  a ubiquinone + NADH + 5 H(+)(in) = a ubiquinol + NAD(+) + 4 H(+)(out)
- NuoF, NADH:ubiquinone oxidoreductase, NADH-binding 51 kD subunit (chain F) (COG1894; EC 7.1.1.2): PERMA_RS04785 (WP_015898982.1, 432 aa)
  a ubiquinone + NADH + 5 H(+)(in) = a ubiquinol + NAD(+) + 4 H(+)(out)
- NuoE, NADH:ubiquinone oxidoreductase 24 kD subunit (chain E) (COG1905; EC 7.1.1.2): PERMA_RS04780 (WP_012675696.1, 162 aa)
  a ubiquinone + NADH + 5 H(+)(in) = a ubiquinol + NAD(+) + 4 H(+)(out)
Not found in this genome: NDUFA12 (COG3761)
